Protein translocation > nucleus > nucleocytoplasmic transport > nuclear pore complex (NPC) > transmembrane ring
Oropetium thomaeum, MapMan bin assignment (PLAZA 5.0)

Identifier: 23.5.1.1.4
Parent bin: Protein translocation > nucleus > nucleocytoplasmic transport > nuclear pore complex (NPC)
Child terms with annotated genes: Protein translocation > nucleus > nucleocytoplasmic transport > nuclear pore complex (NPC) > transmembrane ring > nucleoporin (GP210) (1); Protein translocation > nucleus > nucleocytoplasmic transport > nuclear pore complex (NPC) > transmembrane ring > nucleoporin (NDC1) (1)

Protein translocation > nucleus > nucleocytoplasmic transport > nuclear pore complex (NPC) > transmembrane ring > nucleoporin (GP210) (1):
Ot_Chr2_g06355

Protein translocation > nucleus > nucleocytoplasmic transport > nuclear pore complex (NPC) > transmembrane ring > nucleoporin (NDC1) (1):
Ot_Chr1_g21117
